Organism: Methylobacterium gossipiicola. Proteins placed by automatic annotation (unreviewed entries).

Sub-pathway: sirohydrochlorin from precorrin-2
Step 1 of 1: precorrin-2 dehydrogenase (EC 1.3.1.76). Genes: SAMN05192565_13022 (A0A1I2X150)
  precorrin-2 + NAD(+) = sirohydrochlorin + NADH + 2 H(+) [RHEA:15613]

Pathway: siroheme biosynthesis (porphyrin-containing compound metabolism) in Methylobacterium gossipiicola.
